Purine nucleoside salvage in Nocardia mexicana

Class: Purine metabolism. Proteins placed by automatic annotation (unreviewed entries).

Member: purine-nucleoside phosphorylase (EC 2.4.2.1). Genes: DFR68_10441 (A0A370HAI1)
  a purine 2'-deoxy-D-ribonucleoside + phosphate = a purine nucleobase + 2-deoxy-alpha-D-ribose 1-phosphate [RHEA:36431]
